Carbohydrate-active enzymes of one genome, by CAZy family (locus or protein name [GenBank protein]).
GlycosylTransferases (GT) in 10 proteins; Carbohydrate-Binding Modules (CBM) in 1 proteins

GT2+GT2
  ORF [BCS83206.1]
  ORF [BCS83202.1]
GT8
  glycosyltransferase [BCS82893.1]
GT25
  ORF [BCS83485.1]
  ORF [BCS82975.1]
GT25+GT10
  ORF [BCS83483.1]
GT32
  glycosyltransferase [BCS83182.1]
GTnc
  ORF [BCS82883.1]
GTnc+GTnc
  ORF [BCS82928.1]
CBM13
  ORF [BCS82568.1]

Together, these records describe Cotonvirus japonicus.